FAD biosynthesis in Tetragenococcus muriaticus 3MR10-3

Class: Cofactor biosynthesis. Proteins placed by automatic annotation (unreviewed entries).

Sub-pathway: FAD from FMN
Step 1 of 1: FAD synthase (EC 2.7.7.2); riboflavin kinase (EC 2.7.1.26). Genes: TMU3MR103_1090 (A0A091CD17)
  FMN + ATP + H(+) = FAD + diphosphate [RHEA:17237]
  riboflavin + ATP = FMN + ADP + H(+) [RHEA:14357]
